# Cationic antimicrobial peptide (CAMP) resistance - Bacteroides parvus
KEGG pathway bhum01503
Organism: Bacteroides parvus (Prokaryotes > Bacteria > Bacteroidota > Bacteroides)
Derived from the reference map by orthology, which does not show that the pathway is active here.
Class: Human Diseases > Drug resistance: antimicrobial

Cationic antimicrobial peptides (CAMPs) play an important role in host defense against microbial infection and are key components of the innate immune response. These are found among all classes of life ranging from prokaryotes to humans. In addition to the natural peptides, thousands of synthetic variants have been produced. CAMPs weaken the integrity of the bacterial inner and outer membranes and subsequently kill bacterial cells. On the other hand, bacteria have developed a number of mechanisms against CAMPs. These resistance mechanisms include decreased affinity to CAMPs by substitution of anionic cell surface constituents with cationic molecules; biosynthesis and crosslinking of cell envelope components; external trapping mechanisms that bind or neutralize the CAMPs by direct secretion of proteins, or the release of CAMPs binding molecules from the host cell surface; membrane efflux pumps; and production of peptidases.

## Interactions and regulation (reference wiring, genes placed by orthology)
  JXR92_003990 [acrA] group (JXR92_003990 [acrA], JXR92_004935 [acrA], JXR92_006205 [acrA], JXR92_006805 [acrA], JXR92_010010 [acrA]) binds JXR92_003985 [acrB] group (JXR92_003985 [acrB], JXR92_004930 [acrB], JXR92_006210 [acrB], JXR92_006800 [acrB], JXR92_010015 [acrB]).
  The complex of JXR92_003990 [acrA] group + JXR92_003985 [acrB] group binds JXR92_000815 [tolC] group (JXR92_000815 [tolC], JXR92_001505 [tolC], JXR92_001780 [tolC], JXR92_006200 [tolC], JXR92_006795 [tolC], JXR92_008820 [tolC], JXR92_009615 [tolC], JXR92_010665 [tolC], JXR92_012295 [tolC], JXR92_013220 [tolC]).
  lpxA activates KDO2-lipid A.

## Genes
  JXR92_016685: N-acetylmuramoyl-L-alanine amidase [K01448; EC 3.5.1.28]
  JXR92_017410: N-acetylmuramoyl-L-alanine amidase [K01448; EC 3.5.1.28]
  JXR92_003990: efflux RND transporter periplasmic adaptor subunit [K03585]
  JXR92_004935: efflux RND transporter periplasmic adaptor subunit [K03585]
  JXR92_006205: efflux RND transporter periplasmic adaptor subunit [K03585]
  JXR92_006805: efflux RND transporter periplasmic adaptor subunit [K03585]
  JXR92_010010: efflux RND transporter periplasmic adaptor subunit [K03585]
  JXR92_003985: efflux RND transporter permease subunit [K18138]
  JXR92_004930: efflux RND transporter permease subunit [K18138]
  JXR92_006210: efflux RND transporter permease subunit [K18138]
  JXR92_006800: efflux RND transporter permease subunit [K18138]
  JXR92_010015: multidrug efflux RND transporter permease subunit [K18138]
  JXR92_000815: TolC family protein [K12340]
  JXR92_001505: TolC family protein [K12340]
  JXR92_001780: TolC family protein [K12340]
  JXR92_006200: TolC family protein [K12340]
  JXR92_006795: TolC family protein [K12340]
  JXR92_008820: TolC family protein [K12340]
  JXR92_009615: TolC family protein [K12340]
  JXR92_010665: TolC family protein [K12340]
  JXR92_012295: TolC family protein [K12340]
  JXR92_013220: TolC family protein [K12340]
  lpxA (JXR92_007610): acyl-ACP--UDP-N-acetylglucosamine O-acyltransferase [K00677; EC 2.3.1.129]
